Organism: Tenebrionibacter intestinalis. Proteins placed by automatic annotation (unreviewed entries).

Sub-pathway: sulfite from sulfate
Step 1 of 3: sulfate adenylyltransferase (EC 2.7.7.4). Genes: cysN (JJB97_10615, A0A8K0XXK4), cysD (JJB97_10610, A0A8K0XXW0)
  sulfate + ATP + H(+) = adenosine 5'-phosphosulfate + diphosphate [RHEA:18133]
Step 2 of 3: adenylyl-sulfate kinase (EC 2.7.1.25). Genes: cysC (JJB97_10620, A0A8K0XZN1)
  adenosine 5'-phosphosulfate + ATP = 3'-phosphoadenylyl sulfate + ADP + H(+) [RHEA:24152]
Step 3 of 3: phosphoadenylyl-sulfate reductase (thioredoxin) (EC 1.8.4.8). Genes: cysH (JJB97_10600, A0A8K0XWS6)
  [thioredoxin]-disulfide + sulfite + adenosine 3',5'-bisphosphate + 2 H(+) = [thioredoxin]-dithiol + 3'-phosphoadenylyl sulfate [RHEA:11724]

Sub-pathway: hydrogen sulfide from sulfite (NADPH route)
Step 1 of 1: assimilatory sulfite reductase (NADPH) (EC 1.8.1.2). Genes: cysJ (JJB97_10590, A0A8K0V5G8), cysI (JJB97_10595, A0A8K0V694)
  hydrogen sulfide + 3 NADP(+) + 3 H2O = sulfite + 3 NADPH + 4 H(+) [RHEA:13801]

Pathway: hydrogen sulfide biosynthesis (sulfur metabolism) in Tenebrionibacter intestinalis.
